Organism: Triticum aestivum
Source: PlantRegMap (part 1 of 2)

Genes with the motif in their promoter (1275):
Traes_4BL_1B5F5A830, EPlTAEG00000003667, Traes_2AL_5820BAF68, Traes_5DS_969F2D4DE, Traes_3AL_8EDDB40E3, TRAES3BF086600010CFD_g, EPlTAEG00000004099, Traes_1DL_0213B78F8, Traes_2BS_263869C54, Traes_5AL_208D82601, TRAES3BF015400010CFD_g, Traes_4AL_2EEECCC4B, Traes_5BL_ED7A90D27, Traes_2BL_4704A50AE, EPlTAEG00000003195, Traes_2BS_F9EE1FD1D, Traes_1AS_71689D988, Traes_7BS_93A86D7A11, Traes_5BS_4E3E1D92D, Traes_2BL_4F8AB6F0A, Traes_2BL_A0FFC447F, Traes_1DL_BA432D81B, Traes_7DL_918DFB3DE, Traes_1DS_483EB42DE, Traes_5AL_4AE870209,
Traes_4AL_26ABBF35D, Traes_5AL_84C5A7475, Traes_6AL_DDF740B0F, Traes_3AS_1978132E0, Traes_3B_953DE91A0, Traes_5AL_3EA8F4363, Traes_4DL_A13AE4BE6, Traes_7DL_79E128495, Traes_7DS_74679753D, TRAES3BF029300010CFD_g, Traes_5AS_F0A90707C, Traes_4AL_E0BD822D2, Traes_7DS_B19045BD0, Traes_6AL_C452A7017, Traes_1AS_E49A9F9CD, Traes_2DS_5C2277DB0, EPlTAEG00000003635, EPlTAEG00000000268, Traes_6BL_8042E8FA4, EPlTAEG00000000727, Traes_2AL_6884B7252, Traes_7DS_F0C2C731D, Traes_6BL_C429AD3BB1, Traes_7BS_A9A674240, Traes_4DL_9A51D1EB2,
Traes_7DL_9D42A911E, Traes_3AS_21041A74C, Traes_5AL_85C8D32D0, Traes_7BL_40F9CDDDB, Traes_5DL_7B261BB16, Traes_4BL_57470B35A, Traes_6DS_436016F7E, Traes_1BL_AB69696C8, Traes_1BL_2977DC4B6, Traes_6BL_4932DBC8C, Traes_1BL_763919FAC, Traes_7AL_4436CD5BC, Traes_6AS_72E47604B, Traes_5BL_B007A3591, Traes_5AL_1F730D0C4, Traes_6AS_425FCB942, Traes_4AL_7A841CAD2, Traes_5DL_FB7CD2C4E, Traes_5BL_D900FB2021, Traes_1AS_8ED9CE943, Traes_4AL_81911E97F, Traes_4DL_FB8B5AAEB, Traes_5AS_A837138FD, Traes_7AS_9A6951A32, Traes_2AL_A37FA555A,
Traes_2AL_463D8226B, Traes_4DL_230F5D947, Traes_7BL_A7BC41079, Traes_7AS_D9E567D66, Traes_7AL_DE76CB46D, TRAES3BF021600310CFD_g, EPlTAEG00000007706, Traes_1DL_981459435, Traes_1BL_036AD7CCA, Traes_3DL_A55008732, Traes_7BS_7376408A9, Traes_2DL_46DC77A3D, TRAES3BF020200010CFD_g, Traes_7DS_CFC8148F01, EPlTAEG00000002832, Traes_3AL_C648C629C, Traes_2BL_DE2EE6910, Traes_7DS_A43BCCF38, Traes_3DS_CEB6ACFB1, Traes_1AL_BB1D47245, Traes_1DL_79CDB9C0F, Traes_1BL_964626E32, Traes_2DL_7E9061D5D, Traes_1BL_183E3CCC9, Traes_2DL_FF90603F4,
Traes_5BL_2B671FBD2, Traes_5AS_1E23B26BC, Traes_1AS_EAABE75F5, Traes_6DL_04EAF750D, Traes_1BS_FEE01077D, Traes_2AL_1CE68825E, EPlTAEG00000007434, Traes_5AL_3EA4AAC23, Traes_5DL_70D5BB6FE, Traes_5BS_2C00B0492, EPlTAEG00000002768, Traes_3AL_E7124368C, Traes_6BL_7C141C0C2, Traes_1AS_F84D7A1D5, Traes_1DL_EAA3D256D, Traes_1DL_6CB48B507, EPlTAEG00000000755, Traes_6AL_4001DE076, Traes_3DL_4415139BE, Traes_7AL_6E220ADA0, Traes_7AS_61CFC8716, Traes_2AS_484015532, Traes_4BL_BDE5085F4, Traes_7AL_5226ABD76, Traes_2BL_F218041E9,
TRAES3BF058200030CFD_g, Traes_6AS_6589C7385, Traes_2BS_EDD7B86A3, TRAES3BF103500010CFD_g, TRAES3BF108200050CFD_g, TRAES3BF044200050CFD_TG, Traes_2BL_F47D9C6E9, Traes_1DL_C66FA913A, TRAES3BF063600100CFD_g, EPlTAEG00000000659, Traes_3DL_96ED68F7E, Traes_2AS_4AB51ACE2, Traes_5DL_DA208BF44, TRAES3BF089300090CFD_g, Traes_3AL_5DE877044, Traes_6DL_0FF72D765, Traes_2DS_3BA30684F, Traes_5DL_28683B290, Traes_1DL_11FA87A0C, Traes_1AS_83385074B, Traes_4DS_429FC4B421, Traes_6DL_1662431E2, EPlTAEG00000006109, Traes_1DL_DA3717D9B, Traes_4AS_6C236D93D,
EPlTAEG00000008696, Traes_4DL_4A5E87D71, TRAES3BF094400170CFD_g, Traes_5DL_545594993, Traes_3B_AFADAD03B, Traes_2AL_E1F6F55B3, EPlTAEG00000001285, Traes_3AL_FC5D07ABB, Traes_1AS_7A388193B, TRAES3BF076000100CFD_g, TRAES3BF115600080CFD_TG, Traes_3AS_6948DD852, Traes_1BS_92EA1F290, Traes_2BL_9F68A69CD, EPlTAEG00000001198, Traes_3AS_96A8C01A5, Traes_1AS_3DBFFE409, Traes_3AL_0E45676B4, EPlTAEG00000007167, Traes_4BL_CCC4CCE10, Traes_4BS_5FA8BB1F32, Traes_5DL_321243AA8, Traes_5DL_4AD743806, Traes_7BL_BE813A291, TRAES3BF099600130CFD_g,
Traes_5AL_A39A63F43, EPlTAEG00000006739, Traes_1AL_35FD40599, Traes_1BS_7E67C6CD9, Traes_4AS_056FE69B7, Traes_4AL_760AA1408, Traes_7AL_DA130E724, Traes_2AL_097BADCFE, Traes_7BL_5C4854227, Traes_5BL_1897802B8, Traes_4AS_866E12EE7, Traes_3AL_C4BB3FDD2, Traes_5AL_34CE42B51, EPlTAEG00000009510, TRAES3BF104900040CFD_g, Traes_5AS_BAA349B2E, Traes_6AL_AF32A6C54, Traes_4DS_CF30C450C, EPlTAEG00000010124, EPlTAEG00000008214, Traes_5BL_E4B51A6D1, Traes_7AS_2E2E1CD40, Traes_7BL_6A1F7C727, Traes_1BL_132A7A5C3, Traes_4BL_D21AD2E4B,
Traes_6BL_C762FF054, Traes_4DL_40692B277, TRAES3BF063400060CFD_g, TRAES3BF111600130CFD_g, EPlTAEG00000005461, Traes_1BL_386D449D4, Traes_3DS_DCAECA274, Traes_6BL_DB331FEAE, Traes_7AL_C59F5E3BD, Traes_4AS_296775EE4, Traes_4DS_6E76F396D, Traes_7BS_ED10295A3, EPlTAEG00000007586, Traes_2AS_537A8D6B5, Traes_7AL_043F7AE3F, Traes_6AL_9039EEDB0, Traes_7DS_7C57EFC81, TRAES3BF091500070CFD_g, Traes_5DL_9E18D52F1, Traes_2DS_82ADEF407, Traes_4AL_35F99388A, EPlTAEG00000003291, Traes_2DL_C4E687E83, TRAES3BF053500060CFD_g, EPlTAEG00000000104,
Traes_4DS_D1563B44E, Traes_1AL_1A7B215EC, Traes_5BL_3CF239564, EPlTAEG00000008277, TRAES3BF083000220CFD_g, Traes_1AS_B0F830D9B, Traes_2DS_7A76611B3, Traes_7BL_73A039E13, Traes_2DS_11AA87593, Traes_2BL_30B6AD02A, Traes_1DL_63D5C4C8E, Traes_5AL_2F93FD88F, Traes_2BS_4A791A7F6, Traes_2DS_5C64D0A42, Traes_5BS_CDBDF3653, Traes_6BS_3D0FE96AC, Traes_7DS_91DF90E74, Traes_1AS_85B53C745, Traes_1DL_9B0453A0B, Traes_2AL_074F05306, Traes_2BL_BEE8F9260, Traes_7DL_5AFCF968A, Traes_6DL_96579F665, Traes_6BL_DA99BEC04, Traes_2BS_BA8C488C3,
Traes_2DL_9BABD5A8D, Traes_5DL_872BFB63D, Traes_1AS_CDD1E3AD2, Traes_1BL_FC488FEB4, Traes_6DL_EFA5924E3, TRAES3BF028500030CFD_g, TRAES3BF063000020CFD_RG, Traes_6AS_690C97429, Traes_1BS_AC2BB761D, Traes_4BS_1C4FC7ACD, Traes_2DL_6F7BCBB021, Traes_6AL_E5F10317D, TRAES3BF021600260CFD_g, Traes_2BL_4BB3566AF, Traes_3AS_2651A9917, TRAES3BF279000220CFD_g, Traes_7AS_D6415CA11, Traes_2BL_156AC0A2E, Traes_2AS_90E3B2E76, Traes_6BS_04B688982, Traes_5BL_18A9BA437, TRAES3BF133600030CFD_g, Traes_7AS_4BB18C367, Traes_4DS_D421434F5, Traes_6BL_D8300BE6A,
Traes_4BS_61A38B6BA, Traes_7DS_A033FA00E, Traes_7AS_0A42894AE, Traes_7BL_BCA66B639, Traes_6DL_EE7033679, Traes_4BL_68C7E05FD, Traes_6BL_49501988F, Traes_6BS_40021EC26, Traes_1DL_1141C575C, Traes_5BL_BEC0122D2, TRAES3BF099600200CFD_g, Traes_4BL_1A24B6F2B, Traes_1BS_C6599EAB0, Traes_1DL_D77C91AE8, Traes_2BL_D718E27A9, TRAES3BF101100030CFD_g, Traes_2BS_72EB73481, Traes_7BL_B85666E9D, Traes_6AS_FE857FEB8, Traes_2BL_0516DCDA6, EPlTAEG00000007845, EPlTAEG00000007648, Traes_2AL_8DF89AA72, Traes_1BL_001395045, EPlTAEG00000002026,
Traes_2BL_D49586D57, Traes_6DL_39276DDB6, Traes_4DL_5FE5A8F4D, EPlTAEG00000006607, Traes_7AL_0034EF1C2, Traes_7BL_F7B83E885, Traes_1AL_13DBBA098, TRAES3BF073600080CFD_g, Traes_5BL_44E9CA5DC, Traes_3AL_61AEDEA78, Traes_4BS_D7CB5F505, Traes_1DS_5373F0292, Traes_3DS_323703C0F, Traes_6DL_A58F6461B, TRAES3BF032600010CFD_RG, Traes_2BL_A9A1BB192, EPlTAEG00000003067, TRAES3BF116200270CFD_g, Traes_1AS_8A2D44F66, Traes_6AS_9762AE81D, Traes_2AL_4183377DA, Traes_1AL_A9F5C7665, Traes_4AL_2C0E25846, TRAES3BF073700160CFD_g, Traes_5BL_7D5EC9052,
Traes_5AL_B4DB58006, TRAES3BF087600010CFD_g, Traes_5DL_18D9726A0, Traes_3B_127BA1264, Traes_7BL_939037C8B, Traes_7BL_1AEFC02B3, Traes_2AL_189D6889B, Traes_3AL_E4A0B69C5, Traes_2BL_370C74F52, Traes_7BS_477B4C6F2, Traes_2DL_9800294AD, Traes_4BL_C576BC33C, Traes_3DL_528A78F90, TRAES3BF171500040CFD_g, Traes_7DS_9920F7B04, Traes_1AL_CBF8E5E30, Traes_5BL_3D522D8D2, Traes_2AS_51F993EB3, Traes_7DL_E24C7DCFA, Traes_1AL_AE441D736, Traes_5DL_77ACCB8B9, Traes_2BL_99BC10935, Traes_1BS_6C1F7D5C7, EPlTAEG00000007189, Traes_4DL_E94B5B339,
Traes_4DS_21FFF1A18, Traes_1DL_D0033CF8B, TRAES3BF003300110CFD_g, Traes_2DS_F6D6A3F7A, Traes_1DS_7D70B582E, Traes_2BL_5C9966D42, Traes_1AL_EC1C72505, Traes_3AL_9D6C25FCD, Traes_2AL_7C377C614, EPlTAEG00000003976, Traes_3DL_CD8FCFF57, Traes_5BL_8B6A6A62E, Traes_5DL_9101D5AEC, Traes_4BS_27196A60F, TRAES3BF178200050CFD_g, Traes_2AS_F0D016BD0, EPlTAEG00000000024, TRAES3BF035200010CFD_RG, Traes_5BL_D58B8A023, Traes_4AL_290E7D446, Traes_7AS_2831C6473, Traes_5DL_97B48EEBC, Traes_6AL_B25058C59, Traes_2BS_E0BE8F2D1, TRAES3BF045500330CFD_g,
Traes_7BS_E8C2A7EF1, Traes_2BS_86068AD20, Traes_6AS_7C8FCB02B, Traes_6AL_2A069F86D, EPlTAEG00000000071, Traes_5DL_CAF31A19B, TRAES3BF000600060CFD_g, Traes_2DL_EF12C0B89, Traes_7AS_BE316B9A2, Traes_5BL_B8C0165D2, Traes_3DL_87A1921B5, Traes_2DS_4FB5FA528, Traes_4AS_0C9CA5C81, Traes_4AS_01B60D73C, Traes_2AS_7306CFE12, EPlTAEG00000005206, Traes_7AS_CD71E1810, Traes_5BL_F48317F91, TRAES3BF116200290CFD_g, Traes_4AL_DDA45F040, Traes_2AL_DFCA5917A, EPlTAEG00000007355, Traes_7AL_1A15283C9, Traes_7BL_3FA34EEFD, Traes_5DS_A71D29AE1,
Traes_7DS_BBDA65DB6, Traes_3AL_12D60DA8A, Traes_6BL_75EE85AE8, Traes_7DS_CD949D608, Traes_4BS_35F8C45F6, Traes_3AL_AC94E347F, Traes_7AL_539D1AF6C, Traes_5DL_6FDE60001, Traes_3AL_995A39EF5, Traes_4AL_A63352E3A, Traes_5DL_6B7B4772F, Traes_4AS_4EFBA88E4, Traes_5DL_6F67C6693, TRAES3BF006700050CFD_g, Traes_6AS_F33E1D99F, Traes_5AL_8CF40DDC7, Traes_4AL_8D6A610BE, Traes_7BS_A88DC475A1, Traes_6DS_95801648F, Traes_1BL_7C8D56CA8, TRAES3BF111600270CFD_g, Traes_6AS_402CF2B3F, Traes_3AS_0EEEC9F94, Traes_2BL_71FE824E0, Traes_6DS_AFF0E5FF2,
Traes_6BL_FBF9DA7CE, Traes_4AL_A8701451D, EPlTAEG00000002864, Traes_1BL_50DFD3B71, Traes_2BL_7B1793C3E, Traes_3B_8B9B2BEA1, Traes_6AL_7E70268F1, Traes_4BL_E2CC8592F, TRAES3BF111600070CFD_g, Traes_7DS_04935D522, Traes_1BL_57819993D, Traes_7BS_F078859CA, Traes_3AS_102EBF3DD, EPlTAEG00000004000, Traes_7DL_1D591BE1B, Traes_3B_7CCC6EBF6, Traes_3B_350B8F0DB, TRAES3BF156400090CFD_g, Traes_7DS_F7E43910B, EPlTAEG00000000555, Traes_2DS_CC0A98FBC, EPlTAEG00000001191, EPlTAEG00000009405, Traes_7DL_92B71F0EB, Traes_6AL_7B0512B64,
EPlTAEG00000003723, Traes_2BS_F4DF1DB26, Traes_5DL_5C26BBD7C, Traes_4DL_969449A6D, Traes_4AL_2E0684C7A, Traes_3DL_98A98C06F1, Traes_2AL_39DB0C686, EPlTAEG00000007960, Traes_5AL_83E515188, Traes_5AL_C7EAE22CC, Traes_1AS_98C11E523, EPlTAEG00000008426, EPlTAEG00000006083, Traes_3AL_77B462F6E, TRAES3BF024700020CFD_TG, Traes_5BL_3869F71D2, Traes_7BL_940485EBC, Traes_1AL_528509EAD, Traes_3DS_62A47C134, Traes_4AL_C467B516F, Traes_6AL_9A0ED2378, Traes_3DS_CE5B889CC, EPlTAEG00000002370, Traes_5AS_B51219CCE, Traes_6DS_09DDF826F,
Traes_3AS_71C3BBCDF, Traes_2BS_4A0079A45, Traes_3B_048A08698, Traes_5BS_583F52AA5, Traes_7DL_FF731FD07, Traes_4AL_8E228FA321, Traes_5DS_2D7CED319, TRAES3BF113700030CFD_g, Traes_6DS_917DF3B42, EPlTAEG00000003693, Traes_5BS_0A799BA9E, Traes_2DS_5E922783C, Traes_2AL_214E52293, Traes_7DL_7602FDF64, Traes_2AS_84673C57E, Traes_4BL_AFC2989DB, Traes_1AL_0126CDD7D, Traes_5AL_CAA4B5F05, Traes_2AL_001146546, EPlTAEG00000000070, Traes_1BS_A31C31E82, Traes_6AL_548F0A3FB, Traes_2AL_48FCB6488, Traes_6DS_E298DC315, Traes_7BS_6C69CEF77,
Traes_6AL_BB7207AD1, Traes_1DL_9329F2C3F, Traes_1BL_D769DF7F5, Traes_2BS_24FAD31B8, Traes_5DL_C7E27D4F6, Traes_3DS_DACF29EA6, Traes_1DS_B92C81F01, Traes_6DL_A55FAFA91, Traes_3DL_62FAD8B18, Traes_6BS_99EC5A760, Traes_1AL_6FCE87A3B, Traes_7AL_0D8CE421C, Traes_4DS_F6E1A4F88, EPlTAEG00000009088, Traes_3DL_B28AAA2EE, Traes_3AS_5ACE63418, EPlTAEG00000006397, Traes_3DS_0255194E2, Traes_2AL_83158430E, Traes_1BS_5B921E8FC, Traes_2AL_1E7A00DC5, Traes_1DS_81911E97F1, Traes_7AS_D4B4D8D6C, TRAES3BF081300100CFD_g, Traes_5BL_373BF6278,
Traes_5BL_1C36F86791, EPlTAEG00000008526, Traes_3AL_388505B36, Traes_6AL_FACBEB134, TRAES3BF039500110CFD_g, Traes_3DL_3E215D878, Traes_5AL_256BEC5B9, Traes_4BL_FBB82FECD, Traes_4DL_43A65C792, Traes_3AS_F0293A3A9, EPlTAEG00000005408, Traes_7DL_61CD835C4, Traes_5AL_ED3ADED51, Traes_1BL_467D0EA6B, Traes_4DL_87B5AA924, Traes_5DL_E64333D9C, TRAES3BF039300010CFD_NCG, Traes_4AL_63D1BF921, EPlTAEG00000005279, Traes_7AS_310351041, Traes_6BL_08718BF60, EPlTAEG00000008068, Traes_2DL_9755E1D02, Traes_7BS_AEEF0C3D6, EPlTAEG00000002297,
Traes_7AL_A00A370A4, Traes_2BL_422A30419, Traes_4AL_8D0B3F9BC, TRAES3BF070900120CFD_g, Traes_5BS_67158920B1, Traes_5DL_849F808B4, Traes_5AL_D64C97798, Traes_7DL_BF0FB78FF, Traes_5BL_A6A747ACA, Traes_7BL_F26F114FB, Traes_4DL_50DA216DF, Traes_5DL_3CC24CBBA, EPlTAEG00000004511, Traes_6AL_ED7F324E4, Traes_1BL_67EBDF570, Traes_5AL_236DA3851, Traes_7AL_7C2F5E19F, TRAES3BF016700090CFD_g, Traes_1BL_E9106179C, Traes_3B_174B7D5D2, EPlTAEG00000008796, TRAES3BF078500060CFD_g, Traes_4AL_84D1591DF, Traes_6DS_7D38AA160, Traes_3DL_A62754CCA,
Traes_4DS_926F38C95, EPlTAEG00000009358, Traes_5AL_C2F7885B5, EPlTAEG00000001463, Traes_6DL_E3AEC5E67, Traes_5AS_067012FCD, Traes_2DS_A3334906D, EPlTAEG00000008707, EPlTAEG00000009241, Traes_4DS_81B09FB6B, Traes_6DL_638CCEE52, Traes_1BL_42C7AFE7A, Traes_4AL_1071ED4DF, Traes_2DS_BF0A3E927, EPlTAEG00000002794, Traes_3AL_5027B584C, Traes_1AL_2428A86D0, Traes_5DL_6E8A30E79, Traes_5AL_43858CA81, Traes_6DL_ABC03E40F, Traes_4BS_5FA8BB1F3, Traes_1DS_A727EB20C, Traes_2BS_5A01F0B2E, EPlTAEG00000004997, Traes_4AL_DDA45F0401,
Traes_2DS_5CDE580F5, Traes_6AL_BF030A6D3, TRAES3BF044200020CFD_g, Traes_3AL_101D2EA55, Traes_2BL_428F2BF75, Traes_5AL_4DD7CE4AD, Traes_2AL_698149220, Traes_3AL_697247353, EPlTAEG00000000402, Traes_5DL_EBF5F5E71, TRAES3BF116200280CFD_g, Traes_3DL_0ABDDC961, EPlTAEG00000008850, Traes_3AL_EEA2DF5E4, Traes_3DL_C68AE9ACB, Traes_7DL_4717B8071, Traes_2AS_5810DD9381, Traes_6BL_C1DD2426D, EPlTAEG00000005909, Traes_4DL_32D57D606, Traes_1DL_BA95A7496, Traes_5AL_669973CCB, Traes_4AL_830C5DA64, Traes_1AL_31D0E413C, Traes_1BS_E72B7E4BF,
EPlTAEG00000005688, Traes_7AS_F89D69648, Traes_4AL_02AE47773, Traes_1BS_F0520EC18, Traes_4DS_B22F6AB77, Traes_1AL_C01B13948, Traes_2DS_D8F8C47E8, Traes_7DS_25A47FAA6, Traes_4DS_D9B0544DD, Traes_7DS_E8E28B55A, Traes_5BL_3D3992D1F, Traes_6BL_1716B0DA7, Traes_4DL_F822F371E, TRAES3BF030900020CFD_g, Traes_5BL_DC434C7E3, EPlTAEG00000007201, Traes_7DS_7D26AC6FD, Traes_6BS_EE485FE0C, Traes_1DL_2FFAC24CE, Traes_1DL_FB125A9AA, Traes_5DS_89806C25D, TRAES3BF006900130CFD_TG, Traes_2AL_A313D8886, Traes_4DL_507255E33, Traes_7BL_33B60078D

Regulon: TRAES3BF097400030CFD_g targets
